Glyoxylate cycle in Psychrobacter fozii

Class: Carbohydrate metabolism. Proteins placed by automatic annotation (unreviewed entries).

Sub-pathway: (S)-malate from isocitrate
Step 2 of 2: malate synthase (EC 2.3.3.9). Genes: glcB (DFP82_10547, A0A2V4UFE8)
  glyoxylate + acetyl-CoA + H2O = (S)-malate + CoA + H(+) [RHEA:18181]
